Regulon: ORUFI04G28400 targets
Species: Oryza rufipogon
Database: PlantRegMap
Method: promoter scan with the factor's binding motif, no further support

Genes with the motif in their promoter (783):
EPlORUG00000000071, EPlORUG00000000542, EPlORUG00000000589, EPlORUG00000000604, EPlORUG00000000927, EPlORUG00000000992, EPlORUG00000001014, EPlORUG00000001027, EPlORUG00000001036, EPlORUG00000001039, EPlORUG00000001053, EPlORUG00000001082, EPlORUG00000001088, EPlORUG00000001089, EPlORUG00000001090, EPlORUG00000001092, EPlORUG00000001094, EPlORUG00000001099, EPlORUG00000001105, EPlORUG00000001111, EPlORUG00000001113, EPlORUG00000001117, EPlORUG00000001120, EPlORUG00000001121, EPlORUG00000001123,
EPlORUG00000001125, EPlORUG00000001130, EPlORUG00000001131, EPlORUG00000001134, EPlORUG00000001135, EPlORUG00000001139, EPlORUG00000001141, EPlORUG00000001723, EPlORUG00000001725, EPlORUG00000001728, EPlORUG00000001734, EPlORUG00000001738, EPlORUG00000001739, EPlORUG00000001742, EPlORUG00000001744, EPlORUG00000001753, EPlORUG00000001770, EPlORUG00000001771, EPlORUG00000001773, EPlORUG00000001787, EPlORUG00000001799, EPlORUG00000001809, EPlORUG00000001830, EPlORUG00000001834, EPlORUG00000001839,
EPlORUG00000001848, EPlORUG00000002242, EPlORUG00000002335, EPlORUG00000002346, EPlORUG00000002850, EPlORUG00000003190, ORUFI01G01070, ORUFI01G03600, ORUFI01G03720, ORUFI01G04210, ORUFI01G04470, ORUFI01G04990, ORUFI01G06630, ORUFI01G06900, ORUFI01G07320, ORUFI01G08900, ORUFI01G09510, ORUFI01G09730, ORUFI01G10450, ORUFI01G10730, ORUFI01G10750, ORUFI01G10860, ORUFI01G14140, ORUFI01G14300, ORUFI01G14310,
ORUFI01G14380, ORUFI01G14390, ORUFI01G14450, ORUFI01G15150, ORUFI01G15270, ORUFI01G15350, ORUFI01G15400, ORUFI01G15410, ORUFI01G15460, ORUFI01G15730, ORUFI01G16960, ORUFI01G17630, ORUFI01G17900, ORUFI01G18110, ORUFI01G19000, ORUFI01G19010, ORUFI01G19620, ORUFI01G19650, ORUFI01G19660, ORUFI01G20600, ORUFI01G21240, ORUFI01G21370, ORUFI01G23210, ORUFI01G23290, ORUFI01G24090,
ORUFI01G24890, ORUFI01G25030, ORUFI01G25180, ORUFI01G25790, ORUFI01G25830, ORUFI01G26250, ORUFI01G26260, ORUFI01G26730, ORUFI01G27350, ORUFI01G28110, ORUFI01G28790, ORUFI01G29510, ORUFI01G31230, ORUFI01G31450, ORUFI01G31810, ORUFI01G31890, ORUFI01G31910, ORUFI01G32250, ORUFI01G32620, ORUFI01G32690, ORUFI01G35070, ORUFI01G36090, ORUFI01G36480, ORUFI01G36850, ORUFI01G36970,
ORUFI01G37020, ORUFI01G38150, ORUFI01G38770, ORUFI01G39250, ORUFI01G39740, ORUFI01G39910, ORUFI01G40780, ORUFI01G42810, ORUFI01G44470, ORUFI01G46100, ORUFI01G46320, ORUFI01G46350, ORUFI01G46360, ORUFI01G48620, ORUFI01G48770, ORUFI01G48830, ORUFI01G49180, ORUFI02G00420, ORUFI02G01510, ORUFI02G01630, ORUFI02G02020, ORUFI02G02230, ORUFI02G02650, ORUFI02G02660, ORUFI02G02750,
ORUFI02G03610, ORUFI02G03630, ORUFI02G04450, ORUFI02G06050, ORUFI02G06610, ORUFI02G07430, ORUFI02G08050, ORUFI02G08100, ORUFI02G08230, ORUFI02G10980, ORUFI02G11130, ORUFI02G11410, ORUFI02G11660, ORUFI02G12050, ORUFI02G12080, ORUFI02G12130, ORUFI02G14970, ORUFI02G15540, ORUFI02G16770, ORUFI02G16820, ORUFI02G16980, ORUFI02G17260, ORUFI02G17270, ORUFI02G17340, ORUFI02G18460,
ORUFI02G19790, ORUFI02G19910, ORUFI02G20040, ORUFI02G20100, ORUFI02G20450, ORUFI02G20600, ORUFI02G20930, ORUFI02G21760, ORUFI02G22610, ORUFI02G23050, ORUFI02G23110, ORUFI02G23620, ORUFI02G24690, ORUFI02G26220, ORUFI02G26800, ORUFI02G28360, ORUFI02G29400, ORUFI02G29590, ORUFI02G29600, ORUFI02G29680, ORUFI02G29690, ORUFI02G30020, ORUFI02G30830, ORUFI02G31080, ORUFI02G31110,
ORUFI02G31380, ORUFI02G31920, ORUFI02G32640, ORUFI02G33210, ORUFI02G33970, ORUFI02G34160, ORUFI02G34580, ORUFI02G34590, ORUFI02G34730, ORUFI02G34740, ORUFI02G35300, ORUFI02G35550, ORUFI02G37870, ORUFI02G37890, ORUFI02G38220, ORUFI02G38570, ORUFI02G38760, ORUFI03G00410, ORUFI03G01670, ORUFI03G02470, ORUFI03G03190, ORUFI03G03590, ORUFI03G03870, ORUFI03G04030, ORUFI03G04700,
ORUFI03G05390, ORUFI03G06170, ORUFI03G08520, ORUFI03G08530, ORUFI03G09280, ORUFI03G09960, ORUFI03G10110, ORUFI03G11320, ORUFI03G11330, ORUFI03G11930, ORUFI03G12120, ORUFI03G14770, ORUFI03G15510, ORUFI03G15650, ORUFI03G17280, ORUFI03G17340, ORUFI03G17360, ORUFI03G17550, ORUFI03G17760, ORUFI03G17800, ORUFI03G18020, ORUFI03G18080, ORUFI03G18120, ORUFI03G18560, ORUFI03G19310,
ORUFI03G19670, ORUFI03G19810, ORUFI03G21010, ORUFI03G22640, ORUFI03G23890, ORUFI03G24350, ORUFI03G25240, ORUFI03G25810, ORUFI03G26010, ORUFI03G26800, ORUFI03G27160, ORUFI03G28210, ORUFI03G28290, ORUFI03G28470, ORUFI03G28720, ORUFI03G28890, ORUFI03G28960, ORUFI03G28970, ORUFI03G29250, ORUFI03G29610, ORUFI03G30090, ORUFI03G30120, ORUFI03G30540, ORUFI03G31990, ORUFI03G33900,
ORUFI03G34640, ORUFI03G34870, ORUFI03G35170, ORUFI03G35360, ORUFI03G36140, ORUFI03G37290, ORUFI03G37520, ORUFI03G37980, ORUFI03G39240, ORUFI03G39380, ORUFI03G39520, ORUFI03G40450, ORUFI03G40610, ORUFI03G40950, ORUFI03G41410, ORUFI03G41460, ORUFI03G41740, ORUFI03G42040, ORUFI03G42460, ORUFI03G42510, ORUFI03G42520, ORUFI03G42610, ORUFI04G01620, ORUFI04G02760, ORUFI04G03800,
ORUFI04G04350, ORUFI04G04900, ORUFI04G05450, ORUFI04G05730, ORUFI04G05930, ORUFI04G07000, ORUFI04G07080, ORUFI04G07310, ORUFI04G07600, ORUFI04G08140, ORUFI04G09310, ORUFI04G09320, ORUFI04G09340, ORUFI04G09710, ORUFI04G09990, ORUFI04G10440, ORUFI04G10690, ORUFI04G11550, ORUFI04G11560, ORUFI04G13030, ORUFI04G13560, ORUFI04G14250, ORUFI04G15350, ORUFI04G15730, ORUFI04G16570,
ORUFI04G16600, ORUFI04G16960, ORUFI04G17210, ORUFI04G17410, ORUFI04G17460, ORUFI04G17910, ORUFI04G17920, ORUFI04G18370, ORUFI04G18730, ORUFI04G18890, ORUFI04G18900, ORUFI04G20020, ORUFI04G20730, ORUFI04G21550, ORUFI04G23450, ORUFI04G23720, ORUFI04G23990, ORUFI04G24400, ORUFI04G26190, ORUFI04G26600, ORUFI04G26690, ORUFI04G26980, ORUFI04G27310, ORUFI04G27360, ORUFI04G27470,
ORUFI04G28160, ORUFI04G28440, ORUFI04G28510, ORUFI04G28600, ORUFI04G28630, ORUFI04G28720, ORUFI04G29860, ORUFI04G31190, ORUFI04G32250, ORUFI05G00590, ORUFI05G01060, ORUFI05G01540, ORUFI05G01670, ORUFI05G02640, ORUFI05G02840, ORUFI05G03840, ORUFI05G04050, ORUFI05G04080, ORUFI05G05640, ORUFI05G05800, ORUFI05G06100, ORUFI05G06540, ORUFI05G06800, ORUFI05G06830, ORUFI05G07160,
ORUFI05G07180, ORUFI05G07610, ORUFI05G08120, ORUFI05G10160, ORUFI05G12260, ORUFI05G12330, ORUFI05G12840, ORUFI05G12850, ORUFI05G13590, ORUFI05G13700, ORUFI05G13730, ORUFI05G14390, ORUFI05G14570, ORUFI05G14990, ORUFI05G15300, ORUFI05G15950, ORUFI05G15960, ORUFI05G17960, ORUFI05G18240, ORUFI05G18950, ORUFI05G18960, ORUFI05G19010, ORUFI05G19860, ORUFI05G20330, ORUFI05G21060,
ORUFI05G22240, ORUFI05G22360, ORUFI05G23530, ORUFI05G23590, ORUFI05G23690, ORUFI05G24770, ORUFI05G25050, ORUFI05G25060, ORUFI05G25330, ORUFI05G27440, ORUFI05G27540, ORUFI05G27720, ORUFI05G27810, ORUFI05G27880, ORUFI05G29930, ORUFI06G00710, ORUFI06G00860, ORUFI06G01130, ORUFI06G01270, ORUFI06G01620, ORUFI06G02370, ORUFI06G02680, ORUFI06G03710, ORUFI06G03720, ORUFI06G03740,
ORUFI06G03770, ORUFI06G04030, ORUFI06G04060, ORUFI06G04110, ORUFI06G04140, ORUFI06G04720, ORUFI06G04750, ORUFI06G04850, ORUFI06G04890, ORUFI06G04900, ORUFI06G05620, ORUFI06G05690, ORUFI06G05700, ORUFI06G05850, ORUFI06G06950, ORUFI06G07210, ORUFI06G07300, ORUFI06G07450, ORUFI06G07530, ORUFI06G08110, ORUFI06G08820, ORUFI06G09300, ORUFI06G09920, ORUFI06G10530, ORUFI06G11040,
ORUFI06G11300, ORUFI06G11440, ORUFI06G11950, ORUFI06G12200, ORUFI06G12240, ORUFI06G12350, ORUFI06G13670, ORUFI06G13840, ORUFI06G14560, ORUFI06G15100, ORUFI06G15370, ORUFI06G16090, ORUFI06G16550, ORUFI06G19110, ORUFI06G19150, ORUFI06G19260, ORUFI06G19790, ORUFI06G19890, ORUFI06G20210, ORUFI06G20410, ORUFI06G21600, ORUFI06G21960, ORUFI06G22500, ORUFI06G23530, ORUFI06G23660,
ORUFI06G23950, ORUFI06G24730, ORUFI06G24960, ORUFI06G24970, ORUFI06G25520, ORUFI06G25530, ORUFI06G26550, ORUFI06G27230, ORUFI06G27690, ORUFI06G27940, ORUFI06G28160, ORUFI06G29940, ORUFI07G01230, ORUFI07G01250, ORUFI07G01850, ORUFI07G02130, ORUFI07G02160, ORUFI07G02170, ORUFI07G02910, ORUFI07G03590, ORUFI07G03920, ORUFI07G04940, ORUFI07G05300, ORUFI07G05440, ORUFI07G05750,
ORUFI07G05990, ORUFI07G06130, ORUFI07G06740, ORUFI07G07030, ORUFI07G07050, ORUFI07G07120, ORUFI07G07480, ORUFI07G07550, ORUFI07G07760, ORUFI07G07850, ORUFI07G07860, ORUFI07G07870, ORUFI07G08110, ORUFI07G08320, ORUFI07G08520, ORUFI07G08610, ORUFI07G08720, ORUFI07G08810, ORUFI07G09010, ORUFI07G09430, ORUFI07G09830, ORUFI07G10670, ORUFI07G11640, ORUFI07G12370, ORUFI07G13090,
ORUFI07G13340, ORUFI07G13350, ORUFI07G13600, ORUFI07G13930, ORUFI07G14080, ORUFI07G14390, ORUFI07G15040, ORUFI07G15100, ORUFI07G15110, ORUFI07G16320, ORUFI07G16570, ORUFI07G16580, ORUFI07G16930, ORUFI07G17040, ORUFI07G17110, ORUFI07G17130, ORUFI07G17820, ORUFI07G17840, ORUFI07G18370, ORUFI07G18590, ORUFI07G19000, ORUFI07G19580, ORUFI07G20490, ORUFI07G21680, ORUFI07G22560,
ORUFI07G23070, ORUFI07G23710, ORUFI07G23800, ORUFI07G24000, ORUFI07G24500, ORUFI07G25340, ORUFI07G25480, ORUFI07G25980, ORUFI07G26150, ORUFI07G26570, ORUFI07G26680, ORUFI07G26950, ORUFI07G27310, ORUFI07G28110, ORUFI08G00280, ORUFI08G00310, ORUFI08G00960, ORUFI08G01430, ORUFI08G03180, ORUFI08G03210, ORUFI08G03990, ORUFI08G04000, ORUFI08G04200, ORUFI08G05730, ORUFI08G06850,
ORUFI08G07050, ORUFI08G08160, ORUFI08G08890, ORUFI08G09120, ORUFI08G09990, ORUFI08G11110, ORUFI08G11600, ORUFI08G11830, ORUFI08G11840, ORUFI08G13250, ORUFI08G13340, ORUFI08G13910, ORUFI08G13920, ORUFI08G14050, ORUFI08G15930, ORUFI08G16860, ORUFI08G17260, ORUFI08G19350, ORUFI08G20040, ORUFI08G20950, ORUFI08G23210, ORUFI08G23220, ORUFI08G23230, ORUFI08G23340, ORUFI08G23400,
ORUFI08G24180, ORUFI08G25190, ORUFI08G25280, ORUFI08G25920, ORUFI09G00950, ORUFI09G02500, ORUFI09G02530, ORUFI09G02700, ORUFI09G02800, ORUFI09G03710, ORUFI09G03980, ORUFI09G04440, ORUFI09G05590, ORUFI09G06910, ORUFI09G07780, ORUFI09G08190, ORUFI09G08310, ORUFI09G08390, ORUFI09G09280, ORUFI09G10360, ORUFI09G11950, ORUFI09G12070, ORUFI09G13770, ORUFI09G16280, ORUFI09G16390,
ORUFI09G16570, ORUFI09G16830, ORUFI09G17620, ORUFI09G19380, ORUFI09G19410, ORUFI09G21250, ORUFI10G01340, ORUFI10G02190, ORUFI10G03540, ORUFI10G03730, ORUFI10G03760, ORUFI10G04340, ORUFI10G04620, ORUFI10G06690, ORUFI10G06730, ORUFI10G06770, ORUFI10G06780, ORUFI10G06790, ORUFI10G08680, ORUFI10G08720, ORUFI10G09920, ORUFI10G09970, ORUFI10G10340, ORUFI10G10810, ORUFI10G10880,
ORUFI10G10900, ORUFI10G10910, ORUFI10G11920, ORUFI10G11930, ORUFI10G12910, ORUFI10G13310, ORUFI10G13420, ORUFI10G13950, ORUFI10G14650, ORUFI10G14660, ORUFI10G14830, ORUFI10G15830, ORUFI10G16160, ORUFI10G16320, ORUFI10G16670, ORUFI10G16700, ORUFI10G16710, ORUFI10G17410, ORUFI10G17560, ORUFI10G18190, ORUFI10G18690, ORUFI10G18700, ORUFI10G20480, ORUFI10G20590, ORUFI10G20940,
ORUFI11G00380, ORUFI11G02330, ORUFI11G02410, ORUFI11G02440, ORUFI11G03000, ORUFI11G03360, ORUFI11G03640, ORUFI11G05080, ORUFI11G05170, ORUFI11G06570, ORUFI11G07470, ORUFI11G07540, ORUFI11G08110, ORUFI11G08770, ORUFI11G09690, ORUFI11G11000, ORUFI11G11060, ORUFI11G11160, ORUFI11G11170, ORUFI11G11210, ORUFI11G12460, ORUFI11G12470, ORUFI11G12900, ORUFI11G13600, ORUFI11G14870,
ORUFI11G15800, ORUFI11G16020, ORUFI11G16260, ORUFI11G16620, ORUFI11G16630, ORUFI11G17670, ORUFI11G18580, ORUFI11G18720, ORUFI11G19360, ORUFI11G19470, ORUFI11G19560, ORUFI11G19570, ORUFI11G19980, ORUFI11G20090, ORUFI11G20290, ORUFI11G20400, ORUFI11G20440, ORUFI11G21190, ORUFI11G21330, ORUFI11G21580, ORUFI11G22300, ORUFI11G22310, ORUFI11G22790, ORUFI11G23990, ORUFI11G24620,
ORUFI11G24630, ORUFI12G00700, ORUFI12G00880, ORUFI12G00890, ORUFI12G01120, ORUFI12G02490, ORUFI12G02580, ORUFI12G03130, ORUFI12G03140, ORUFI12G03150, ORUFI12G03300, ORUFI12G04160, ORUFI12G05020, ORUFI12G05030, ORUFI12G05260, ORUFI12G05620, ORUFI12G05760, ORUFI12G06260, ORUFI12G06490, ORUFI12G06620, ORUFI12G06630, ORUFI12G06920, ORUFI12G07080, ORUFI12G09220, ORUFI12G09690,
ORUFI12G10650, ORUFI12G10810, ORUFI12G10880, ORUFI12G11460, ORUFI12G11910, ORUFI12G12070, ORUFI12G12570, ORUFI12G12670, ORUFI12G13270, ORUFI12G13430, ORUFI12G14350, ORUFI12G14380, ORUFI12G14480, ORUFI12G14490, ORUFI12G14690, ORUFI12G15560, ORUFI12G15900, ORUFI12G16930, ORUFI12G17230, ORUFI12G17670, ORUFI12G17680, ORUFI12G17920, ORUFI12G17950, ORUFI12G19060, ORUFI12G19360,
ORUFI12G19560, ORUFI12G20220, ORUFI12G20570, ORUFI12G20750, ORUFI12G20930, ORUFI12G21100, ORUFI12G21230, ORUFI12G22310
